A KEGG organism pathway
Organism: Clarias gariepinus (North African catfish) (Eukaryotes > Animals > Fishes > Siluriformes)
Genes are placed on KEGG's reference pathway by orthology. The organism may not use every step.

Reaction sequence 1 (genes listed for only part of it):
Step 1: L-Aspartate => Iminoaspartate. L-Aspartate + NAD+ <=> Iminoaspartate + NADH + H+ (R07410, EC 1.4.1.21). Catalysed by aspartate dehydrogenase: aspdh (128544842). Alternatively: L-Aspartate + NADP+ <=> Iminoaspartate + NADPH + H+ (R07407, EC 1.4.1.21). Catalysed by aspartate dehydrogenase: aspdh.
Step 2: Iminoaspartate => Quinolinate. Reaction R04292. No gene is listed for this step.
Step 3: Quinolinate => Nicotinate D-ribonucleotide. Reaction R03348. No gene is listed for this step.
Step 4: Nicotinate D-ribonucleotide <=> Deamino-NAD+. ATP + Nicotinate D-ribonucleotide <=> Diphosphate + Deamino-NAD+ (R03005, EC 2.7.7.1, 2.7.7.18). Catalysed by nicotinamide mononucleotide adenylyltransferase: nmnat1 (128510643), nmnat2 (128527247).
Step 5: Deamino-NAD+ => NAD+. ATP + Deamino-NAD+ + L-Glutamine + H2O <=> AMP + Diphosphate + NAD+ + L-Glutamate (R00257, EC 6.3.5.1). Catalysed by NAD+ synthase (glutamine-hydrolysing): nadsyn1 (128542884).

Further reactions:
  Nicotinate D-ribonucleotide <=> Nicotinate. Nicotinate D-ribonucleotide + Diphosphate + ADP + Orthophosphate <=> Nicotinate + 5-Phospho-alpha-D-ribose 1-diphosphate + ATP + H2O + H+ (R01724, EC 6.3.4.21). Catalysed by nicotinate phosphoribosyltransferase: naprt (128543699).
  Nicotinate D-ribonucleotide => Nicotinate D-ribonucleoside. Nicotinate D-ribonucleotide + H2O <=> Nicotinate D-ribonucleoside + Orthophosphate (R03346, EC 3.1.3.5). Catalysed by 5'-nucleotidase: nt5c2b (128506309), nt5c1bb (128514763), nt5c1aa (128518595), nt5c2a (128528777), nt5c1ab (128535445), 128540885, nt5c2l1 (128545551); 5'-nucleotidase: nt5e (128511365).
  Nicotinate D-ribonucleoside <=> Nicotinate. Nicotinate D-ribonucleoside + Orthophosphate <=> Nicotinate + alpha-D-Ribose 1-phosphate + H+ (R02295, EC 2.4.2.1). Catalysed by purine-nucleoside phosphorylase: pnp4a (128511443), 128513409, pnp4b (128520390), pnp6 (128527405), pnp5a (128529871).
  Nicotinate D-ribonucleoside => Nicotinate D-ribonucleotide. Nicotinate D-ribonucleotide + ADP <=> Nicotinate D-ribonucleoside + ATP (R03347, EC 2.7.1.173). Catalysed by nicotinamide/nicotinate riboside kinase: nmrk2 (128513059), mibp2 (128527527), mibp (128543049).
  Deamino-NAD+ => Nicotinate D-ribonucleotide. Deamino-NAD+ + H2O <=> AMP + Nicotinate D-ribonucleotide (R03004, EC 3.6.1.22, 3.6.1.9). Catalysed by ectonucleotide pyrophosphatase/phosphodiesterase family member 1/3: 128510938, enpp1 (128544564); NAD+ diphosphatase: nudt12 (128530685).
  NAD+ => Nicotinamide. NAD+ + H2O <=> Nicotinamide + ADP-ribose (R00102, EC 3.2.2.6). Catalysed by ADP-ribosyl cyclase 1: 128513860, 128519602, 128519672; NAD(+) hydrolase SARM1: sarm1 (128533350).
  1-Methylnicotinamide => N1-Methyl-4-pyridone-5-carboxamide. 1-Methylnicotinamide + Oxygen + H2O <=> N1-Methyl-4-pyridone-5-carboxamide + Hydrogen peroxide + H+ (R04085, EC 1.2.3.1). Catalysed by aldehyde oxidase: aox6 (128518868).
  1-Methylnicotinamide => N1-Methyl-2-pyridone-5-carboxamide. 1-Methylnicotinamide + Oxygen + H2O <=> N1-Methyl-2-pyridone-5-carboxamide + Hydrogen peroxide + H+ (R08408, EC 1.2.3.1). Catalysed by aldehyde oxidase: aox6.
  NAD+ => Nicotinamide D-ribonucleotide. NAD+ + H2O <=> AMP + Nicotinamide D-ribonucleotide (R00103, EC 3.6.1.22, 3.6.1.9). Catalysed by ectonucleotide pyrophosphatase/phosphodiesterase family member 1/3: 128510938, enpp1; NAD+ diphosphatase: nudt12.
  Nicotinamide D-ribonucleotide <=> NAD+. ATP + Nicotinamide D-ribonucleotide <=> Diphosphate + NAD+ (R00137, EC 2.7.7.1, 2.7.7.18). Catalysed by nicotinamide mononucleotide adenylyltransferase: nmnat1, nmnat2.
  NAD+ => NADP+. ATP + NAD+ <=> ADP + NADP+ (R00104, EC 2.7.1.23). Catalysed by NAD+ kinase: nadk2 (128507619), nadkb (128519117), nadka (128530544).
  NADP+ => Nicotinamide. NADP+ + Nicotinate <=> Nicotinamide + Nicotinic acid adenine dinucleotide phosphate (R00119, EC 2.4.99.20). Catalysed by ADP-ribosyl cyclase 1: 128513860, 128519602, 128519672.
  NAD+ => Nicotinamide. NAD+ + Histone N6-acetyl-L-lysine + H2O <=> Nicotinamide + Histone-L-lysine + O-Acetyl-ADP-ribose + H+ (R10633, EC 2.3.1.286). Catalysed by NAD-dependent protein deacetylase sirtuin 1: sirt1 (128529316); NAD-dependent protein deacetylase sirtuin 2: sirt2 (128513319); NAD-dependent protein deacetylase sirtuin 3: si:dkey-103i16.6 (128527385), sirt3 (128542608); NAD-dependent protein deacetylase/lipoamidase sirtuin 4: sirt4 (128526802); NAD-dependent protein deacetylase sirtuin 5: sirt5 (128515222), 128531165; NAD-dependent protein deacetylase sirtuin 6: sirt6 (128513440); NAD-dependent protein deacetylase sirtuin 7: sirt7 (128542553).
  NAD+ => Nicotinamide. NAD+ + Protein N6-acetyl-L-lysine + H2O <=> Nicotinamide + Protein lysine + O-Acetyl-ADP-ribose + H+ (R10634, EC 2.3.1.286). Catalysed by NAD-dependent protein deacetylase sirtuin 1: sirt1; NAD-dependent protein deacetylase sirtuin 2: sirt2; NAD-dependent protein deacetylase sirtuin 3: si:dkey-103i16.6, sirt3; NAD-dependent protein deacetylase/lipoamidase sirtuin 4: sirt4; NAD-dependent protein deacetylase sirtuin 5: sirt5, 128531165; NAD-dependent protein deacetylase sirtuin 6: sirt6; NAD-dependent protein deacetylase sirtuin 7: sirt7.
  NAD+ <=> NADP+. NADPH + NAD+ + H+ <=> NADP+ + NADH + H+ (R13176, EC 7.1.1.1). Catalysed by proton-translocating NAD(P)+ transhydrogenase: nnt (128507672), 128527499.
  Nicotinamide D-ribonucleotide <=> Nicotinamide. Nicotinamide D-ribonucleotide + Diphosphate <=> Nicotinamide + 5-Phospho-alpha-D-ribose 1-diphosphate (R01271, EC 2.4.2.12). Catalysed by nicotinamide phosphoribosyltransferase: nampt2 (128511284), nampt1 (128534272).
  Nicotinamide D-ribonucleotide => Nicotinamide-beta-riboside. Nicotinamide D-ribonucleotide + H2O <=> Nicotinamide-beta-riboside + Orthophosphate (R02323, EC 3.1.3.5). Catalysed by 5'-nucleotidase: nt5c2b, nt5c1bb, nt5c1aa, nt5c2a, nt5c1ab, 128540885, nt5c2l1; 5'-nucleotidase: nt5e.
  Nicotinamide-beta-riboside <=> Nicotinamide. Nicotinamide-beta-riboside + Orthophosphate <=> Nicotinamide + alpha-D-Ribose 1-phosphate (R02294, EC 2.4.2.1). Catalysed by purine-nucleoside phosphorylase: pnp4a, 128513409, pnp4b, pnp6, pnp5a.
  Nicotinamide-beta-riboside => Nicotinamide D-ribonucleotide. ATP + Nicotinamide-beta-riboside <=> ADP + Nicotinamide D-ribonucleotide (R02324, EC 2.7.1.22). Catalysed by nicotinamide/nicotinate riboside kinase: nmrk2, mibp2, mibp.

Name of this pathway: Nicotinate and nicotinamide metabolism - Clarias gariepinus (North African catfish)
KEGG pathway cgar00760
Class: Metabolism > Metabolism of cofactors and vitamins
